Lipid metabolism > fatty acid biosynthesis > acetyl-CoA carboxylation > polymeric acetyl-CoA carboxylase complex > carboxyltransferase subunit beta
Arabidopsis thaliana, MapMan bin assignment (PLAZA 5.0)

Identifier: 5.1.3.2.2
Parent bin: Lipid metabolism > fatty acid biosynthesis > acetyl-CoA carboxylation > polymeric acetyl-CoA carboxylase complex

Genes assigned to this bin (1):
- accD (acetyl-CoA carboxylase beta subunit)
